Organism: Formosa agariphila KMM 3901. Proteins placed by automatic annotation (unreviewed entries).

Sub-pathway: L-histidine from 5-phospho-alpha-D-ribose 1-diphosphate
Step 1 of 9: ATP phosphoribosyltransferase (EC 2.4.2.17). Genes: hisG (BN863_14760, T2KL72)
  1-(5-phospho-beta-D-ribosyl)-ATP + diphosphate = 5-phospho-alpha-D-ribose 1-diphosphate + ATP [RHEA:18473]
Step 3 of 9: phosphoribosyl-AMP cyclohydrolase (EC 3.5.4.19); phosphoribosyl-ATP diphosphatase (EC 3.6.1.31). Genes: hisI (BN863_14830, T2KK99)
  1-(5-phospho-beta-D-ribosyl)-5'-AMP + H2O = 1-(5-phospho-beta-D-ribosyl)-5-[(5-phospho-beta-D-ribosylamino)methylideneamino]imidazole-4-carboxamide [RHEA:20049]
  1-(5-phospho-beta-D-ribosyl)-ATP + H2O = 1-(5-phospho-beta-D-ribosyl)-5'-AMP + diphosphate + H(+) [RHEA:22828]
Step 4 of 9: 1-(5-phosphoribosyl)-5-[(5-phosphoribosylamino)methylideneamino]imidazole-4-carboxamide isomerase (EC 5.3.1.16). Genes: hisA (BN863_14810, T2KL76)
  1-(5-phospho-beta-D-ribosyl)-5-[(5-phospho-beta-D-ribosylamino)methylideneamino]imidazole-4-carboxamide = 5-[(5-phospho-1-deoxy-D-ribulos-1-ylimino)methylamino]-1-(5-phospho-beta-D-ribosyl)imidazole-4-carboxamide [RHEA:15469]
Step 5 of 9: imidazole glycerol-phosphate synthase (EC 4.3.2.10). Genes: hisF (BN863_14820, T2KMI1)
  5-[(5-phospho-1-deoxy-D-ribulos-1-ylimino)methylamino]-1-(5-phospho-beta-D-ribosyl)imidazole-4-carboxamide + L-glutamine = D-erythro-1-(imidazol-4-yl)glycerol 3-phosphate + 5-amino-1-(5-phospho-beta-D-ribosyl)imidazole-4-carboxamide + L-glutamate + H(+) [RHEA:24793]
Step 5 of 9: imidazole glycerol-phosphate synthase (EC 4.3.2.10); glutaminase (EC 3.5.1.2). Genes: hisH (BN863_14800, T2KJX1)
  5-[(5-phospho-1-deoxy-D-ribulos-1-ylimino)methylamino]-1-(5-phospho-beta-D-ribosyl)imidazole-4-carboxamide + L-glutamine = D-erythro-1-(imidazol-4-yl)glycerol 3-phosphate + 5-amino-1-(5-phospho-beta-D-ribosyl)imidazole-4-carboxamide + L-glutamate + H(+) [RHEA:24793]
  L-glutamine + H2O = L-glutamate + NH4(+) [RHEA:15889]
Step 6 of 9: imidazoleglycerol-phosphate dehydratase (EC 4.2.1.19); histidinol-phosphatase (EC 3.1.3.15). Genes: hisB (BN863_14790, T2KL75)
  D-erythro-1-(imidazol-4-yl)glycerol 3-phosphate = 3-(imidazol-4-yl)-2-oxopropyl phosphate + H2O [RHEA:11040]
  L-histidinol phosphate + H2O = L-histidinol + phosphate [RHEA:14465]
Step 7 of 9: histidinol-phosphate transaminase (EC 2.6.1.9). Genes: hisC (BN863_14780, T2KK92)
  L-histidinol phosphate + 2-oxoglutarate = 3-(imidazol-4-yl)-2-oxopropyl phosphate + L-glutamate [RHEA:23744]
Step 9 of 9: histidinol dehydrogenase (EC 1.1.1.23). Genes: hisD (BN863_14770, T2KMH4)
  L-histidinol + 2 NAD(+) + H2O = L-histidine + 2 NADH + 3 H(+) [RHEA:20641]

Pathway: L-histidine biosynthesis (amino-acid biosynthesis) in Formosa agariphila KMM 3901.
